Organism: Homo sapiens
Evidence: text mining, prediction, high-throughput screens or automatic expansion of pathway diagrams; not curated as such by hand

Text-mined or predicted regulation:
Transcription factors without a cited paper, each regulates transcription of [this gene product]: CEBPA, CTCF, E2F4, EGR1, HNF4A, SPI1, STAT1, TFAP2C [PAZAR, DoRothEA confidence D]; E2F1, FOXA1 [PAZAR, ReMap, DoRothEA confidence B]; ETS1 [JASPAR, PAZAR, DoRothEA confidence C]; FOXP1, GLYR1, GTF2B, HOXB13, KLF3, NR2F2, POU2F1, SOX9, TERF2, ZNF639, ZNF740 [ReMap, DoRothEA confidence D]; GABPA [ARACNe-GTEx, ENCODE-proximal, ReMap, DoRothEA confidence C]; HBP1, KMT2A, ZFX [ARACNe-GTEx, ReMap, DoRothEA confidence C]; ZZZ3 [ENCODE-proximal]

Target: NIPBL
Identifier: Q6KC79
Protein name: Nipped-B-like protein